A KEGG organism pathway
Organism: Marinomonas posidonica (Prokaryotes > Bacteria > other Gammaproteobacteria > Marinomonas)
Genes are placed on KEGG's reference pathway by orthology. The organism may not use every step.
Only part of this genome's gene assignments is listed here.

Reactions:
  L-4-Hydroxyphenylglycine + L-Arginine + L-Serine => Nocardicin G. 5 ATP + 3 L-4-Hydroxyphenylglycine + L-Arginine + L-Serine + H2O <=> 5 AMP + 5 Diphosphate + Nocardicin G + L-4-Hydroxyphenylglycyl-L-arginine (R10880). Catalysed by MbtH protein: Mar181_2158, Mar181_2534.
  L-Aspartate => 4-Phospho-L-aspartate. ATP + L-Aspartate <=> ADP + 4-Phospho-L-aspartate (R00480, EC 2.7.2.4). Catalysed by aspartate kinase: Mar181_0676.
  Sulfate => Adenylyl sulfate. ATP + Sulfate <=> Diphosphate + Adenylyl sulfate (R00529, EC 2.7.7.4). Catalysed by sulfate adenylyltransferase subunit 1: Mar181_1773.

The pathway described above: Monobactam biosynthesis - Marinomonas posidonica
KEGG pathway mpc00261
Class: Metabolism > Biosynthesis of other secondary metabolites

Monobactams are beta-lactam antibiotics containing a monocyclic beta-lactam nucleus, which is structurally different from penicillin and cephalosporin core structures with another fused ring. This diagram shows biosynthesis of nocardicin A, a naturally occurring monobactam, via the pentapeptide formed by condensation of L-4-hydroxyphenylglycine (L-pHPG), L-arginine and L-serine. Other naturally occurring monobactams are also shown but the biosynthetic pathway is not yet fully characterized. Sulfazecin and other 3-aminomonobactamic acid derivatives are derived from serine or threonine, and tabtoxinine-beta-lactam is a phytotoxin. Aztreonam, a synthetic monobactam originally isolated as SQ 26,180 from Chromobacterium violaceum, is the first clinically used monobactam.
